Organism: Elaeis guineensis
Source: MapMan bin assignment (PLAZA 5.0)

Genes assigned to this bin (1):
- p5.00_sc00001_p0182

MapMan bin: Amino acid metabolism > degradation > arginine > urease accessory protein activities > urease accessory protein (ureF)
Identifier: 4.2.1.3.2
Parent bin: Amino acid metabolism > degradation > arginine > urease accessory protein activities
